Secondary metabolism > phenolics > flavonoid biosynthesis > polyketide/acetate pathway > enoyl-CoA hydratase (ECH)
Chenopodium quinoa, MapMan bin assignment (PLAZA 5.0)

Identifier: 9.2.2.1.1
Parent bin: Secondary metabolism > phenolics > flavonoid biosynthesis > polyketide/acetate pathway

Genes assigned to this bin (2):
- LOC110701965 (3-hydroxyisobutyryl-CoA hydrolase-like protein 5)
- AUR62015133
